Organism: Arabidopsis thaliana Ler
Source: LerCyc enzyme list, placed on PMN pathways by enzyme name (computationally predicted pathway/genome database)

Reactions in order:
1. ATP + β-D-fructofuranose 6-phosphate => H+ + ADP + β-D-fructofuranose 1,6-bisphosphate (EC 2.7.1.11)
   enzyme: 6-phosphofructokinase, encoded by GENE-AXX17_AT4G37650, GENE-AXX17_AT5G61070, GENE-AXX17_AT2G18070, GENE-AXX17_AT4G33560, GENE-AXX17_AT4G31770, GENE-AXX17_AT5G55830, GENE-AXX17_AT1G06370, GENE-AXX17_AT1G20560, GENE-AXX17_AT4G30300, GENE-AXX17_AT5G46310
2. β-D-fructofuranose 6-phosphate + diphosphate => H+ + phosphate + β-D-fructofuranose 1,6-bisphosphate (EC 2.7.1.90)
   enzyme: diphosphate:fructose-6-phosphate 1-phosphotransferase, encoded by GENE-AXX17_AT1G12370, GENE-AXX17_AT1G71020, GENE-AXX17_AT1G22020, GENE-AXX17_AT4G06450
3. β-D-fructofuranose 1,6-bisphosphate <=> glycerone phosphate + D-glyceraldehyde 3-phosphate (EC 4.1.2.13)
   enzyme: fructose-bisphosphate aldolase, encoded by GENE-AXX17_AT2G16800, GENE-AXX17_AT5G03010, GENE-AXX17_AT3G47340, GENE-AXX17_AT4G30610, GENE-AXX17_AT4G30600, GENE-AXX17_AT4G44320, GENE-AXX17_AT2G33200, GENE-AXX17_AT2G00100
   follows step 1
4. glycerone phosphate <=> D-glyceraldehyde 3-phosphate (EC 5.3.1.1)
   enzyme: triose-phosphate isomerase, encoded by GENE-AXX17_AT3G50030, GENE-AXX17_AT2G16600
5. D-glyceraldehyde 3-phosphate + phosphate + NAD+ <=> H+ + 3-phospho-D-glyceroyl phosphate + NADH (EC 1.2.1.12)
   enzyme: glyceraldehyde-3-phosphate dehydrogenase, encoded by GENE-AXX17_AT1G17080, GENE-AXX17_AT1G39030, GENE-AXX17_AT1G13340, GENE-AXX17_AT3G28980, GENE-AXX17_AT1G74330, GENE-AXX17_AT1G13910, GENE-AXX17_AT3G03530
   follows step 3
6. 3-phospho-D-glyceroyl phosphate + ADP <=> 3-phospho-D-glycerate + ATP (EC 2.7.2.3)
   enzyme: phosphoglycerate kinase, encoded by GENE-AXX17_AT1G74350, GENE-AXX17_AT3G12840, GENE-AXX17_AT1G50870
7. D-glyceraldehyde 3-phosphate + NADP+ + H2O => 2 H+ + 3-phospho-D-glycerate + NADPH (EC 1.2.1.9)
   enzyme: NADP-dependent glyceraldehyde-3-phosphate dehydrogenase, encoded by GENE-AXX17_AT2G19920
   follows step 4
8. 3-phospho-D-glycerate <=> 2-phospho-D-glycerate (EC 5.4.2.12)
   enzyme: 2,3-bisphosphoglycerate-independent phosphoglycerate mutase, encoded by GENE-AXX17_AT3G34940, GENE-AXX17_AT4G10680, GENE-AXX17_AT1G09740, GENE-AXX17_AT3G08160
   follows step 6
9. 2-phospho-D-glycerate <=> phosphoenolpyruvate + H2O (EC 4.2.1.11)
   enzyme: enolase, encoded by GENE-AXX17_AT2G33250, GENE-AXX17_AT1G68380, GENE-AXX17_AT2G25640
10. H+ + phosphoenolpyruvate + ADP => pyruvate + ATP (EC 2.7.1.40)
   enzyme: pyruvate kinase, encoded by GENE-AXX17_AT5G63250, GENE-AXX17_AT1G33230, GENE-AXX17_AT5G08490, GENE-AXX17_AT5G51800, GENE-AXX17_AT3G43300, GENE-AXX17_AT3G50440, GENE-AXX17_ATUG04870, GENE-AXX17_AT4G30430, GENE-AXX17_AT3G50280, GENE-AXX17_AT5G55530, GENE-AXX17_AT2G33300, GENE-AXX17_AT3G03460, GENE-AXX17_AT3G28070, GENE-AXX17_AT3G24740, GENE-AXX17_AT3G47400

Genes (57): GENE-AXX17_AT4G37650, GENE-AXX17_AT5G61070, GENE-AXX17_AT2G18070, GENE-AXX17_AT4G33560, GENE-AXX17_AT4G31770, GENE-AXX17_AT5G55830, GENE-AXX17_AT1G06370, GENE-AXX17_AT1G20560, GENE-AXX17_AT4G30300, GENE-AXX17_AT5G46310, GENE-AXX17_AT1G12370, GENE-AXX17_AT1G71020, GENE-AXX17_AT1G22020, GENE-AXX17_AT4G06450, GENE-AXX17_AT2G16800, GENE-AXX17_AT5G03010, GENE-AXX17_AT3G47340, GENE-AXX17_AT4G30610, GENE-AXX17_AT4G30600, GENE-AXX17_AT4G44320, GENE-AXX17_AT2G33200, GENE-AXX17_AT2G00100, GENE-AXX17_AT3G50030, GENE-AXX17_AT2G16600, GENE-AXX17_AT1G17080, GENE-AXX17_AT1G39030, GENE-AXX17_AT1G13340, GENE-AXX17_AT3G28980, GENE-AXX17_AT1G74330, GENE-AXX17_AT1G13910, GENE-AXX17_AT3G03530, GENE-AXX17_AT1G74350, GENE-AXX17_AT3G12840, GENE-AXX17_AT1G50870, GENE-AXX17_AT2G19920, GENE-AXX17_AT3G34940, GENE-AXX17_AT4G10680, GENE-AXX17_AT1G09740, GENE-AXX17_AT3G08160, GENE-AXX17_AT2G33250, GENE-AXX17_AT1G68380, GENE-AXX17_AT2G25640, GENE-AXX17_AT5G63250, GENE-AXX17_AT1G33230, GENE-AXX17_AT5G08490, GENE-AXX17_AT5G51800, GENE-AXX17_AT3G43300, GENE-AXX17_AT3G50440, GENE-AXX17_ATUG04870, GENE-AXX17_AT4G30430, GENE-AXX17_AT3G50280, GENE-AXX17_AT5G55530, GENE-AXX17_AT2G33300, GENE-AXX17_AT3G03460, GENE-AXX17_AT3G28070, GENE-AXX17_AT3G24740, GENE-AXX17_AT3G47400

This is the pathway glycolysis IV (plant cytosol)

Identifier: PWY-1042
Synonyms: glycolysis 4
Pathway class: Glycolysis
Part of: superpathway of cytosolic glycolysis (plants), pyruvate dehydrogenase and TCA cycle
Linked pathways: β-D-fructofuranose 6-phosphate -> sucrose degradation III (sucrose invertase)
Evidence in the reference record: computational

Summary (from the reference record of this pathway):
General Background Glycolysis, which was first studied as a pathway for the utilization of glucose, is one of the components of central metabolism, the other two being the pentose phosphate pathway and the TCA cycle II (plants and fungi). As such, its functioning is essential under all conditions of growth because it produces six (β-D-glucose 6-phosphate, β-D-fructofuranose 6-phosphate, glycerone phosphate, 3-phospho-D-glycerate, phosphoenolpyruvate, and pyruvate) of the 13 precursor metabolites that are the starting materials for the biosynthesis of building blocks for macromolecules and other needed small molecules. Glycolysis can be found, if at least in part, in all organisms. Glycolysis has evolved as a catabolic anaerobic pathway that fulfills two essential functions: i) it oxidizes hexoses to generate ATP, reductants and pyruvate, and ii) it is an amphibolic pathway (pathway that involves both catabolism and anabolism) because it can reversibly produce hexoses from various low-molecular weight molecules. Because various degradation pathways feed into glycolysis at many different points, glycolysis or portions of it run in the forward or reverse direction, depending on the carbon source being utilized, in order to satisfy the cell's need for precursor metabolites. This switching of direction is possible because all but two of the enzymatic reactions comprising glycolysis are reversible, and the conversions catalyzed by the two exceptions are rendered functionally reversible by other enzymes (fructose-1,6-bisphosphatase I and phosphoenolpyruvate synthetase) that catalyze different irreversible reactions flowing in the opposite direction. About This Pathway In plants, glycolysis is the predominant pathway fueling respiration (see TCA cycle I (prokaryotic)) because, unlike animal mitochondria, plant mitochondria rarely respire fatty acids. In plants, this pathway occurs in two different subcellular locations: the cytosol and plastids, which are the sites of sucrose degradation III (sucrose invertase) and starch degradation I, respectively. Whereas the plastidic glycolysis pathway (see glycolysis I (from glucose 6-phosphate)) is identical to the conventional microbial glycolysis, the cytosolic pathway (i.e. this pathway) is slightly modified. These pathways can interact with one another though the action of highly selective transporters present in the inner plastid envelope. In chloroplasts in the dark, as well as in plastids of non-photosynthetic tissues, the primary function of glycolysis I (from glucose 6-phosphate) is the degradation of starch to generate carbon skeletons, reductants and ATP for anabolic pathways such as that of fatty acid biosynthesis initiation I via pyruvate decarboxylation to acetyl CoA. In the cytosol, the same products are generated from the degradation of sucrose. In the cytosol, there are two alternative reactions to the plastidic pathway: EC 2.7.1.90 and EC 1.2.1.9. The former represents an alternative to EC 2.7.1.11; this reaction utilizes diphosphate rather than ATP to convert β-D-fructofuranose 6-phosphate to β-D-fructofuranose 1,6-bisphosphate. The plant cytosol lacks soluble inorganic alkaline pyrophosphatases (PPiases) and, consequently, contains higher concentrations of diphosphate (up to 0.3 mM ). It has been proposed that the utilization of pyrophosphate rather than that of ATP in glycolysis is favored under nutritional Pi deprivation or oxygen deficiency [PMID 15012287]. The latter reaction, EC 1.2.1.9, provides a bypass between D-glyceraldehyde 3-phosphate and 3-phospho-D-glycerate, which allows for their conversion without phosphorylation by a non-phosphorylating glyceraldehyde 3-P dehydrogenase [PMID 15012287, 16927206]. This reaction produces NADPH but not ATP.
